Pathway: Ubiquinone and other terpenoid-quinone biosynthesis - Penaeus chinensis (fleshy prawn)
KEGG pathway pchn00130
Organism: Penaeus chinensis (fleshy prawn) (Eukaryotes > Animals > other Arthropods > Crustaceans)
The steps and any description are KEGG's general ones. This genome's genes are matched to them by orthology.
Class: Metabolism > Metabolism of cofactors and vitamins

Ubiquinone biosynthesis, eukaryotes, 4-hydroxybenzoate + polyprenyl-PP => ubiquinone (module M00128, complete in this genome)
Step 1: 4-Hydroxybenzoate + all-trans-Polyprenyl diphosphate => 4-Hydroxy-3-polyprenylbenzoate. all-trans-Polyprenyl diphosphate + 4-Hydroxybenzoate <=> 4-Hydroxy-3-polyprenylbenzoate + Diphosphate (R05000, EC 2.5.1.39). Catalysed by 4-hydroxybenzoate polyprenyltransferase: Coq2 (125042575).
Step 2: 4-Hydroxy-3-polyprenylbenzoate => 3,4-Dihydroxy-5-polyprenylbenzoate. 4-Hydroxy-3-polyprenylbenzoate + 2 Reduced [2Fe-2S] ferredoxin + Oxygen + 2 H+ <=> 3,4-Dihydroxy-5-polyprenylbenzoate + 2 Oxidized [2Fe-2S] ferredoxin + H2O (R08770, EC 1.14.15.45). Catalysed by 4-hydroxy-3-polyprenylbenzoate 5-hydroxylase / 2-methoxy-6-polyprenylphenol 4-hydroxylase: Coq6 (125033401).
Step 3: 3,4-Dihydroxy-5-polyprenylbenzoate => 3-Methoxy-4-hydroxy-5-polyprenylbenzoate. 3,4-Dihydroxy-5-polyprenylbenzoate + S-Adenosyl-L-methionine <=> 3-Methoxy-4-hydroxy-5-polyprenylbenzoate + S-Adenosyl-L-homocysteine (R08771, EC 2.1.1.114). Catalysed by polyprenyldihydroxybenzoate methyltransferase / 3-demethylubiquinol 3-O-methyltransferase: 125028942.
Step 4: 3-Methoxy-4-hydroxy-5-polyprenylbenzoate => 2-Polyprenyl-6-methoxyphenol. 3-Methoxy-4-hydroxy-5-polyprenylbenzoate <=> 2-Polyprenyl-6-methoxyphenol + CO2 (R08772, EC 4.1.1.130). Catalysed by 4-hydroxy-3-methoxy-5-polyprenylbenzoate decarboxylase: Coq4 (125037374).
Step 5: 2-Polyprenyl-6-methoxyphenol => 2-Methoxy-6-all-trans-polyprenyl-1,4-benzoquinol. 2-Polyprenyl-6-methoxyphenol + 2 Reduced [2Fe-2S] ferredoxin + Oxygen + 2 H+ <=> 2-Methoxy-6-all-trans-polyprenyl-1,4-benzoquinol + 2 Oxidized [2Fe-2S] ferredoxin + H2O (R13426, EC 1.14.15.46). Catalysed by 4-hydroxy-3-polyprenylbenzoate 5-hydroxylase / 2-methoxy-6-polyprenylphenol 4-hydroxylase: Coq6.
Step 6: 2-Methoxy-6-all-trans-polyprenyl-1,4-benzoquinol => 5-Methoxy-2-methyl-3-(all-trans-polyprenyl)benzene-1,4-diol. S-Adenosyl-L-methionine + 2-Methoxy-6-all-trans-polyprenyl-1,4-benzoquinol <=> S-Adenosyl-L-homocysteine + 5-Methoxy-2-methyl-3-(all-trans-polyprenyl)benzene-1,4-diol (R09737, EC 2.1.1.201). Catalysed by 2-methoxy-6-polyprenyl-1,4-benzoquinol methylase: Coq5 (125027934).
Step 7: 5-Methoxy-2-methyl-3-(all-trans-polyprenyl)benzene-1,4-diol <=> 2-Polyprenyl-3-methyl-6-methoxy-1,4-benzoquinone. Reaction R13456. No gene is listed for this step.
Step 8: 2-Polyprenyl-3-methyl-6-methoxy-1,4-benzoquinone => 2-Polyprenyl-3-methyl-5-hydroxy-6-methoxy-1,4-benzoquinone. 2-Polyprenyl-3-methyl-6-methoxy-1,4-benzoquinone + NADH + Oxygen <=> 2-Polyprenyl-3-methyl-5-hydroxy-6-methoxy-1,4-benzoquinone + NAD+ + H2O (R13408, EC 1.14.13.253). Catalysed by 3-demethoxyubiquinone 3-hydroxylase (NADH): Coq7 (125032680).
Step 9: 2-Polyprenyl-3-methyl-5-hydroxy-6-methoxy-1,4-benzoquinone <=> Ubiquinone. 2-Polyprenyl-3-methyl-5-hydroxy-6-methoxy-1,4-benzoquinone + S-Adenosyl-L-methionine <=> Ubiquinone + S-Adenosyl-L-homocysteine (R08781, EC 2.1.1.64). Catalysed by polyprenyldihydroxybenzoate methyltransferase / 3-demethylubiquinol 3-O-methyltransferase: 125028942.

Further reactions
5-Methoxy-2-methyl-3-(all-trans-polyprenyl)benzene-1,4-diol => 3-Demethylubiquinol. 5-Methoxy-2-methyl-3-(all-trans-polyprenyl)benzene-1,4-diol + Reduced acceptor + Oxygen <=> 3-Demethylubiquinol + Acceptor + H2O (R12067, EC 1.14.99.60). Catalysed by 3-demethoxyubiquinol 3-hydroxylase: Coq7.
Phylloquinol => Vitamin K1 epoxide. Gla protein + Vitamin K1 epoxide + H2O <=> Gla protein precursor + Phylloquinol + CO2 + Oxygen (R05144, EC 4.1.1.90). Catalysed by vitamin K-dependent gamma-carboxylase: 125042198.
Vitamin K1 epoxide => Phylloquinone. Phylloquinone + Oxidized dithiothreitol + H2O <=> Vitamin K1 epoxide + Dithiothreitol (R03511, EC 1.17.4.4). Catalysed by vitamin-K-epoxide reductase (warfarin-sensitive): Vkor (125025702).
Links 2-Polyprenyl-3-methyl-6-methoxy-1,4-benzoquinone and 2-Polyprenyl-3-methyl-5-hydroxy-6-methoxy-1,4-benzoquinone. 2-Polyprenyl-3-methyl-6-methoxy-1,4-benzoquinone + Reduced acceptor + Oxygen <=> 2-Polyprenyl-3-methyl-5-hydroxy-6-methoxy-1,4-benzoquinone + Acceptor + H2O (R08775, EC 1.14.13.-). Catalysed by 3-demethoxyubiquinol 3-hydroxylase: Coq7.
Menaquinol => 2,3-Epoxymenaquinone. 2,3-Epoxymenaquinone + Gla protein + H2O <=> Menaquinol + Gla protein precursor + CO2 + Oxygen (R09991, EC 4.1.1.90). Catalysed by vitamin K-dependent gamma-carboxylase: 125042198.
2,3-Epoxymenaquinone => Menaquinone. 2,3-Epoxymenaquinone + Dithiothreitol <=> Menaquinone + Oxidized dithiothreitol + H2O (R09992, EC 1.17.4.4). Catalysed by vitamin-K-epoxide reductase (warfarin-sensitive): Vkor.
L-Tyrosine => 3-(4-Hydroxyphenyl)pyruvate. L-Tyrosine + 2-Oxoglutarate <=> 3-(4-Hydroxyphenyl)pyruvate + L-Glutamate (R00734, EC 2.6.1.5). Catalysed by tyrosine aminotransferase: 125044637.
3-(4-Hydroxyphenyl)pyruvate => Homogentisate. 3-(4-Hydroxyphenyl)pyruvate + Oxygen <=> Homogentisate + CO2 (R02521, EC 1.13.11.27). Catalysed by 4-hydroxyphenylpyruvate dioxygenase: 125036097.
4-Coumarate => p-Coumaroyl-CoA. ATP + 4-Coumarate + CoA <=> AMP + Diphosphate + p-Coumaroyl-CoA (R01616, EC 6.2.1.12). Catalysed by 4-coumarate--CoA ligase: 125028934, 125034560, 125035311, 125036518.
2-Hexaprenyl-3-methyl-5-hydroxy-6-methoxy-1,4-benzoquinone => Ubiquinone. 2-Hexaprenyl-3-methyl-5-hydroxy-6-methoxy-1,4-benzoquinone + S-Adenosyl-L-methionine <=> Ubiquinone-6 + S-Adenosyl-L-homocysteine (R02175, EC 2.1.1.64). Catalysed by polyprenyldihydroxybenzoate methyltransferase / 3-demethylubiquinol 3-O-methyltransferase: 125028942.
S-Adenosyl-L-methionine + 3-Demethylubiquinone-9 <=> S-Adenosyl-L-homocysteine + Ubiquinone-9 (R07235, EC 2.1.1.64). Catalysed by polyprenyldihydroxybenzoate methyltransferase / 3-demethylubiquinol 3-O-methyltransferase: 125028942.
2-Polyprenyl-6-methoxyphenol + Oxygen <=> 2-Polyprenyl-6-methoxy-1,4-benzoquinone + H2O (R08773, EC 1.14.13.-). Catalysed by 4-hydroxy-3-polyprenylbenzoate 5-hydroxylase / 2-methoxy-6-polyprenylphenol 4-hydroxylase: Coq6.
2-Polyprenyl-6-methoxy-1,4-benzoquinone + S-Adenosyl-L-methionine <=> 2-Polyprenyl-3-methyl-6-methoxy-1,4-benzoquinone + S-Adenosyl-L-homocysteine (R08774). Catalysed by 2-methoxy-6-polyprenyl-1,4-benzoquinol methylase: Coq5.

Modules complete in this genome
Ubiquinone biosynthesis, eukaryotes, 4-hydroxybenzoate + polyprenyl-PP => ubiquinone (M00128)
